Isoprenoid biosynthesis in Thiosulfatimonas sediminis aks77

Genome GCF_011398355.1 (Gammaproteobacteria); 7 of 18 orthologous groups present.

- GpsA, Glycerol-3-phosphate dehydrogenase (COG0240; EC 1.1.1.94): HRR27_RS11845 (WP_243830838.1, 339 aa)
  (1) sn-glycerol 3-phosphate + NAD(+) = dihydroxyacetone phosphate + NADH + H(+). (2) sn-glycerol 3-phosphate + NADP(+) = dihydroxyacetone phosphate + NADPH + H(+)
- PksG, 3-hydroxy-3-methylglutaryl CoA synthase (COG3425; EC 2.3.3.10): HRR27_RS09970 (WP_173273387.1, 393 aa)
  acetoacetyl-CoA + acetyl-CoA + H2O = (3S)-3-hydroxy-3-methylglutaryl-CoA + CoA + H(+)
- HMG1, Hydroxymethylglutaryl-CoA reductase (COG1257; EC 1.1.1.34): HRR27_RS09960 (WP_173273381.1, 354 aa)
  (R)-mevalonate + 2 NADP(+) + CoA = (3S)-3-hydroxy-3-methylglutaryl-CoA + 2 NADPH + 2 H(+)
- ERG12, Mevalonate kinase (COG1577; EC 2.7.1.36): HRR27_RS09975 (WP_173273390.1, 351 aa), HRR27_RS09980 (WP_173273392.1, 338 aa)
  (R)-mevalonate + ATP = (R)-5-phosphomevalonate + ADP + H(+)
- MVD1, Mevalonate pyrophosphate decarboxylase (COG3407; EC 4.1.1.33): HRR27_RS09985 (WP_173273395.1, 346 aa)
  (R)-5-diphosphomevalonate + ATP = isopentenyl diphosphate + ADP + CO2 + phosphate
- LldD, Isopentenyl-diphosphate delta-isomerase (COG1304; EC 5.3.3.2): HRR27_RS09965 (WP_173273384.1, 351 aa)
  isopentenyl diphosphate = dimethylallyl diphosphate
- IspA, Geranylgeranyl pyrophosphate synthase (COG0142; EC 2.5.1.10): HRR27_RS05480 (WP_173271656.1, 293 aa), HRR27_RS11125 (WP_173273826.1, 321 aa)
  isopentenyl diphosphate + (2E)-geranyl diphosphate = (2E,6E)-farnesyl diphosphate + diphosphate
Not found in this genome: GlpA (COG0578), DAK1 (COG2376), GldA (COG0371), ERG8 (COG3890), Idi (COG1443), Dxr (COG0743), IspD (COG1211), IspE (COG1947), IspF (COG0245), IspG (COG0821), IspH (COG0761)
